Organism: Macaca mulatta

Ligands in cell-cell communication lists:
- APOE (Apolipoprotein E): listed by ConnectomeDB2025; inferred from the human pair; PMID 11294867
- CLCF1: listed by ConnectomeDB2025; inferred from the human pair; PMID 26858303

Receptor: SORL1